Organism: Setaria italica
Source: MapMan bin assignment (PLAZA 5.0)

Associated component POT (1):
Seita.7G130000

Associated TERT:POT-interacting component ARM (1):
Seita.1G328700

MapMan bin: Cell cycle organisation > DNA replication > telomere replication > telomerase ribonucleoprotein complex
Identifier: 13.2.5.1
Parent bin: Cell cycle organisation > DNA replication > telomere replication
Child terms with annotated genes: Cell cycle organisation > DNA replication > telomere replication > telomerase ribonucleoprotein complex > associated component POT (1); Cell cycle organisation > DNA replication > telomere replication > telomerase ribonucleoprotein complex > associated TERT:POT-interacting component ARM (1)
